Xenobiotics metabolism in Mus pahari (part 2 of 2)
Subsystem of 10093 (GEMsforTrophicLevels), a genome-scale metabolic model of Mus pahari. It holds 143 reactions and 84 genes.

64. HMR_7040, EC 1.14.14.1
   bromobenzene + H+ + NADPH + O2 -> bromobenzene-3,4-oxide + H2O + NADP+  (cytosol)
   Genes: LOC110318652 [MGP_PahariEiJ_G0014424] or LOC110328033 [MGP_PahariEiJ_G0015145] or LOC110335735 [MGP_PahariEiJ_G0020887] or LOC110313181 [MGP_PahariEiJ_G0024471] or LOC110312811 [MGP_PahariEiJ_G0024587] or MGP_PahariEiJ_G0024588 or MGP_PahariEiJ_G0024589

65. HMR_7042, EC 3.3.2.9
   bromobenzene-3,4-oxide + H2O -> bromobenzene-3,4-dihydrodiol  (cytosol)
   Genes: MGP_PahariEiJ_G0028219

66. HMR_7047
   bromobenzene-3,4-dihydrodiol -> 4-bromocatechol + 2 H+  (cytosol)

67. HMR_7046
   4-bromocatechol -> 4-bromo-3,5-cyclohexadiene-1,2-dione + 2 H+  (cytosol)

68. HMR_7043
   bromobenzene-3,4-oxide -> 4-bromophenol  (cytosol)

69. HMR_7044, EC 1.14.14.1
   4-bromophenol + H+ + NADPH + O2 -> 4-bromophenol-2,3-epoxide + H2O + NADP+  (cytosol)
   Genes: LOC110329381 [MGP_PahariEiJ_G0013856]

70. HMR_7045
   4-bromophenol-2,3-epoxide -> 4-bromocatechol  (cytosol)

71. HMR_7048, EC 1.14.14.1
   bromobenzene + H+ + NADPH + O2 <-> bromobenzene-2,3-oxide + H2O + NADP+  (cytosol)
   Genes: LOC110318652 [MGP_PahariEiJ_G0014424] or LOC110328033 [MGP_PahariEiJ_G0015145] or LOC110335735 [MGP_PahariEiJ_G0020887] or LOC110313181 [MGP_PahariEiJ_G0024471] or LOC110312811 [MGP_PahariEiJ_G0024587] or MGP_PahariEiJ_G0024588 or MGP_PahariEiJ_G0024589

72. HMR_7049
   2-bromophenol <-> bromobenzene-2,3-oxide  (cytosol)

73. HMR_7051, EC 3.3.2.9
   bromobenzene-2,3-oxide + H2O -> bromobenzene-2,3-dihydrodiol  (cytosol)
   Genes: MGP_PahariEiJ_G0028219

74. HMR_7052, EC 1.14.14.1
   7,12-dimethylbenz[a]anthracene + H+ + NADPH + O2 -> 1a,11b-dihydro-4,9-dimethylbenz[a]anthra[3,4-b]oxirene + H2O + NADP+  (cytosol)
   Genes: LOC110335735 [MGP_PahariEiJ_G0020887]

75. HMR_7055, EC 3.3.2.9
   1a,11b-dihydro-4,9-dimethylbenz[a]anthra[3,4-b]oxirene + H2O -> trans-3,4-dihydro-3,4-dihydroxy-7,12-dimethylbenz[a]anthracene  (cytosol)
   Genes: MGP_PahariEiJ_G0028219

76. HMR_7056, EC 1.14.14.1
   H+ + NADPH + O2 + trans-3,4-dihydro-3,4-dihydroxy-7,12-dimethylbenz[a]anthracene -> (1aalpha,2beta,3alpha,11calpha)-1a,2,3,11c-tetrahydro-6,11-dimethylbenzo[6,7]phenanthro[3,4-b]oxirene-2,3-diol + H2O + NADP+  (cytosol)
   Genes: LOC110318652 [MGP_PahariEiJ_G0014424] or LOC110328033 [MGP_PahariEiJ_G0015145] or LOC110335735 [MGP_PahariEiJ_G0020887] or LOC110313181 [MGP_PahariEiJ_G0024471] or LOC110312811 [MGP_PahariEiJ_G0024587] or MGP_PahariEiJ_G0024588 or MGP_PahariEiJ_G0024589

77. HMR_7053, EC 1.14.14.1
   7,12-dimethylbenz[a]anthracene + H+ + NADPH + O2 -> 7-hydroxymethyl-12-methylbenz[a]anthracene + H2O + NADP+  (cytosol)
   Genes: LOC110318652 [MGP_PahariEiJ_G0014424] or LOC110328033 [MGP_PahariEiJ_G0015145] or LOC110335735 [MGP_PahariEiJ_G0020887] or LOC110313181 [MGP_PahariEiJ_G0024471] or LOC110312811 [MGP_PahariEiJ_G0024587] or MGP_PahariEiJ_G0024588 or MGP_PahariEiJ_G0024589

78. HMR_7054, EC 1.14.14.1
   7,12-dimethylbenz[a]anthracene + H+ + NADPH + O2 -> 7,12-dimethylbenz[a]anthracene 5,6-oxide + H2O + NADP+  (cytosol)
   Genes: LOC110318652 [MGP_PahariEiJ_G0014424] or LOC110328033 [MGP_PahariEiJ_G0015145] or LOC110335735 [MGP_PahariEiJ_G0020887] or LOC110313181 [MGP_PahariEiJ_G0024471] or LOC110312811 [MGP_PahariEiJ_G0024587] or MGP_PahariEiJ_G0024588 or MGP_PahariEiJ_G0024589

79. HMR_7058, EC 3.3.2.9
   7,12-dimethylbenz[a]anthracene 5,6-oxide + H2O -> trans-5,6-dihydro-5,6-dihydroxy-7,12-dimethylbenz[a]anthracene  (cytosol)
   Genes: MGP_PahariEiJ_G0028219

80. HMR_7059, EC 1.1.1.146, 1.1.1.184, 1.3.1.20
   4-(n-nitrosomethylamino)-1-(3-pyridyl)-1-butanone + H+ + NADPH -> 4-(methylnitrosamino)-1-(3-pyridyl)-1-butanol + NADP+  (cytosol)
   Genes: Dhdh [MGP_PahariEiJ_G0012947] or LOC110329855 [MGP_PahariEiJ_G0016685] or Cbr3 [MGP_PahariEiJ_G0016686] or Hsd11b1 [MGP_PahariEiJ_G0028301]

81. HMR_7065, EC 2.4.1.17
   4-(methylnitrosamino)-1-(3-pyridyl)-1-butanol + UDP-glucuronate -> 4-(methylnitrosamino)-1-(3-pyridyl)-1-butanol glucuronide + UDP  (cytosol)
   Genes: MGP_PahariEiJ_G0017134 or MGP_PahariEiJ_G0017136 or MGP_PahariEiJ_G0027626 or MGP_PahariEiJ_G0027627 or MGP_PahariEiJ_G0027628 or MGP_PahariEiJ_G0027629 or MGP_PahariEiJ_G0027630 or MGP_PahariEiJ_G0027632

82. HMR_7066, EC 2.4.1.17
   4-(methylnitrosamino)-1-(3-pyridyl)-1-butanol + UDP-glucuronate -> NNAL-N-glucuronide + UDP  (cytosol)
   Genes: MGP_PahariEiJ_G0017134 or MGP_PahariEiJ_G0017136 or MGP_PahariEiJ_G0027626 or MGP_PahariEiJ_G0027627 or MGP_PahariEiJ_G0027628 or MGP_PahariEiJ_G0027629 or MGP_PahariEiJ_G0027630 or MGP_PahariEiJ_G0027632

83. HMR_7067
   4-(methylnitrosamino)-1-(3-pyridyl)-1-butanol + H+ + NADPH + O2 -> 4-(methylnitrosamino)-1-(3-pyridyl-N-oxide)-1-butanol + H2O + NADP+  (cytosol)

84. HMR_7060, EC 1.14.14.1
   4-(n-nitrosomethylamino)-1-(3-pyridyl)-1-butanone + H+ + NADPH + O2 -> 4-[(hydroxymethyl)nitrosoamino]-1-(3-pyridinyl)-1-butanone + H2O + NADP+  (cytosol)
   Genes: LOC110318652 [MGP_PahariEiJ_G0014424] or LOC110328033 [MGP_PahariEiJ_G0015145] or LOC110335735 [MGP_PahariEiJ_G0020887] or LOC110313181 [MGP_PahariEiJ_G0024471] or LOC110312811 [MGP_PahariEiJ_G0024587] or MGP_PahariEiJ_G0024588 or MGP_PahariEiJ_G0024589

85. HMR_7068
   4-[(hydroxymethyl)nitrosoamino]-1-(3-pyridinyl)-1-butanone -> 4-(nitrosoamino)-1-(3-pyridinyl)-1-butanone + formaldehyde  (cytosol)

86. HMR_7069
   4-(nitrosoamino)-1-(3-pyridinyl)-1-butanone -> 4-hydroxy-1-(3-pyridinyl)-1-butanone + nitrogen  (cytosol)

87. HMR_7070
   4-hydroxy-1-(3-pyridinyl)-1-butanone + NADPH + O2 -> 3-succinoylpyridine + H+ + H2O + NADP+  (cytosol)

88. HMR_7061, EC 1.14.14.1
   4-(n-nitrosomethylamino)-1-(3-pyridyl)-1-butanone + H+ + NADPH + O2 -> 4-hydroxy-4-(methylnitrosoamino)-1-(3-pyridinyl)-1-butanone + H2O + NADP+  (cytosol)
   Genes: LOC110329381 [MGP_PahariEiJ_G0013856] or LOC110334832 [MGP_PahariEiJ_G0020086] or LOC110334761 [MGP_PahariEiJ_G0020087] or LOC110334675 [MGP_PahariEiJ_G0020088] or MGP_PahariEiJ_G0020089 or MGP_PahariEiJ_G0020090 or LOC110334795 [MGP_PahariEiJ_G0020091] or LOC110334835 [MGP_PahariEiJ_G0020092] or LOC110334867 [MGP_PahariEiJ_G0020093] or LOC110334914 [MGP_PahariEiJ_G0020094] or LOC110334866 [MGP_PahariEiJ_G0020095]

89. HMR_7071
   4-hydroxy-4-(methylnitrosoamino)-1-(3-pyridinyl)-1-butanone -> 4-oxo-1-(3-pyridyl)-1-butanone + N-nitrosomethanamine  (cytosol)

90. HMR_7072
   4-oxo-1-(3-pyridyl)-1-butanone + H+ + NADPH + O2 -> 3-succinoylpyridine + H2O + NADP+  (cytosol)

91. HMR_7062
   4-(n-nitrosomethylamino)-1-(3-pyridyl)-1-butanone + H+ + NADPH + O2 -> 4-(methylnitrosamino)-1-(1-oxido-3-pyridinyl)-1-butanone + H2O + NADP+  (cytosol)

92. HMR_7073
   1-(methylnitrosoamino)-4-(3-pyridinyl)-1,4-butanediol -> 5-(3-pyridyl)-2-hydroxytetrahydrofuran + N-nitrosomethanamine  (cytosol)

93. HMR_7074
   5-(3-pyridyl)-2-hydroxytetrahydrofuran + NADPH + O2 -> gamma-hydroxy-3-pyridinebutanoate + H2O + NADP+  (cytosol)

94. HMR_7077
   alpha-[3-[(hydroxymethyl)nitrosoamino]propyl]-3-pyridinemethanol -> alpha-[3-(nitrosoamino)propyl]-3-pyridinemethanol + formaldehyde  (cytosol)

95. HMR_7075
   alpha-[3-(nitrosoamino)propyl]-3-pyridinemethanol -> 1-(3-pyridinyl)-1,4-butanediol + nitrogen  (cytosol)

96. HMR_7076
   1-(3-pyridinyl)-1,4-butanediol + NADPH + O2 -> gamma-hydroxy-3-pyridinebutanoate + 2 H+ + H2O + NADP+  (cytosol)

97. HMR_7078, EC 1.14.14.1
   1-nitronaphthalene + 2 H+ + NADPH + O2 -> 1-nitronaphthalene-5,6-oxide + H2O + NADP+  (cytosol)
   Genes: LOC110318652 [MGP_PahariEiJ_G0014424] or LOC110328033 [MGP_PahariEiJ_G0015145] or LOC110335735 [MGP_PahariEiJ_G0020887] or LOC110313181 [MGP_PahariEiJ_G0024471] or LOC110312811 [MGP_PahariEiJ_G0024587] or MGP_PahariEiJ_G0024588 or MGP_PahariEiJ_G0024589

98. HMR_7081, EC 3.3.2.9
   1-nitronaphthalene-5,6-oxide + H2O -> 1-nitro-5,6-dihydroxy-dihydronaphthalene  (cytosol)
   Genes: MGP_PahariEiJ_G0028219

99. HMR_7082, EC 1.14.14.1
   1-nitronaphthalene + 2 H+ + NADPH + O2 -> 1-nitronaphthalene-7,8-oxide + H2O + NADP+  (cytosol)
   Genes: LOC110318652 [MGP_PahariEiJ_G0014424] or LOC110328033 [MGP_PahariEiJ_G0015145] or LOC110335735 [MGP_PahariEiJ_G0020887] or LOC110313181 [MGP_PahariEiJ_G0024471] or LOC110312811 [MGP_PahariEiJ_G0024587] or MGP_PahariEiJ_G0024588 or MGP_PahariEiJ_G0024589

100. HMR_7085
   1-nitronaphthalene + 3 H+ -> 1-nitrosonaphthalene + H2O  (cytosol)

101. HMR_7086
   1-nitrosonaphthalene + 2 H+ -> N-hydroxy-1-aminonaphthalene  (cytosol)

102. HMR_7087
   2 H+ + N-hydroxy-1-aminonaphthalene -> 1-naphthylamine + H2O  (cytosol)

103. HMR_7088, EC 1.14.14.1
   1,1-dichloroethylene + H+ + NADPH + O2 -> 2,2-dichloroacetaldehyde + H2O + NADP+  (cytosol)
   Genes: LOC110318652 [MGP_PahariEiJ_G0014424] or LOC110328033 [MGP_PahariEiJ_G0015145] or LOC110335735 [MGP_PahariEiJ_G0020887] or LOC110313181 [MGP_PahariEiJ_G0024471] or LOC110312811 [MGP_PahariEiJ_G0024587] or MGP_PahariEiJ_G0024588 or MGP_PahariEiJ_G0024589

104. HMR_7090
   2,2-dichloroacetaldehyde + H2O -> 2,2-dichloro-1,1-ethanediol  (cytosol)

105. HMR_7091, EC 1.14.14.1
   1,1-dichloroethylene + H+ + NADPH + O2 -> 1,1-dichloroethylene epoxide + H2O + NADP+  (cytosol)
   Genes: LOC110318652 [MGP_PahariEiJ_G0014424] or LOC110328033 [MGP_PahariEiJ_G0015145] or LOC110335735 [MGP_PahariEiJ_G0020887] or LOC110313181 [MGP_PahariEiJ_G0024471] or LOC110312811 [MGP_PahariEiJ_G0024587] or MGP_PahariEiJ_G0024588 or MGP_PahariEiJ_G0024589

106. HMR_7096, EC 1.14.14.1
   1,1-dichloroethylene + H+ + NADPH + O2 -> chloroacetyl chloride + H2O + NADP+  (cytosol)
   Genes: LOC110318652 [MGP_PahariEiJ_G0014424] or LOC110328033 [MGP_PahariEiJ_G0015145] or LOC110335735 [MGP_PahariEiJ_G0020887] or LOC110313181 [MGP_PahariEiJ_G0024471] or LOC110312811 [MGP_PahariEiJ_G0024587] or MGP_PahariEiJ_G0024588 or MGP_PahariEiJ_G0024589

107. HMR_7098
   chloroacetyl chloride + H2O -> chloride + chloroacetic acid + 2 H+  (cytosol)

108. HMR_7099, EC 1.14.14.1
   1,2-dibromoethane + NADPH + O2 -> 2-bromoacetaldehyde + H2O + hydrobromic acid + NADP+  (cytosol)
   Genes: LOC110329381 [MGP_PahariEiJ_G0013856]

109. HMR_7688, EC 2.8.2.1
   PAPS + PNP -> 4-nitrophenyl-sulfate + H+ + PAP  (cytosol)
   Genes: LOC110317351 [MGP_PahariEiJ_G0022799] or LOC110337725 [MGP_PahariEiJ_G0023276]

110. HMR_8034, EC 1.14.13.-
   H+ + NADPH + O2 + PNP -> 4-nitrocatechol + H2O + NADP+  (cytosol)
   Genes: LOC110329381 [MGP_PahariEiJ_G0013856]

111. HMR_8036, EC 1.14.15.3
   H+ + lauric acid + NADPH + O2 -> 12-hydroxydodecanoic acid + H2O + NADP+  (cytosol)
   Genes: MGP_PahariEiJ_G0028643

112. HMR_8037, EC 1.14.15.3
   H+ + myristic acid + NADPH + O2 -> 14-hydroxytetradecanoic acid + H2O + NADP+  (cytosol)
   Genes: MGP_PahariEiJ_G0028643

113. HMR_8038, EC 1.14.15.3
   H+ + NADPH + O2 + palmitate -> 16-hydroxyhexadecanoic acid + H2O + NADP+  (cytosol)
   Genes: MGP_PahariEiJ_G0028643

114. HMR_8043, EC 1.14.14.1
   antipyrine + H+ + NADPH + 0.5 O2 -> edaravone + methanol + NADP+  (cytosol)
   Genes: LOC110318652 [MGP_PahariEiJ_G0014424]

115. HMR_8055, EC 1.14.13.32
   H+ + NADPH + nifedipine + O2 -> H2O + hydroxy-nifedipine + NADP+  (cytosol)
   Genes: LOC110313181 [MGP_PahariEiJ_G0024471] or LOC110312811 [MGP_PahariEiJ_G0024587] or MGP_PahariEiJ_G0024588 or MGP_PahariEiJ_G0024589

116. HMR_8059, EC 1.14.14.1
   ebastine + H+ + NADPH + O2 -> H2O + hydroxylated-ebastine + NADP+  (endoplasmic reticulum)
   Genes: MGP_PahariEiJ_G0028643

117. HMR_6536, EC 1.11.1.7
   H+ + hypochlorite + nitrite <-> H2O + nitryl-chloride  (cytosol)
   Genes: Lpo [MGP_PahariEiJ_G0018067] or Epx [MGP_PahariEiJ_G0018069] or MGP_PahariEiJ_G0025155 or Prdx6 [MGP_PahariEiJ_G0027999] or Pxdn [MGP_PahariEiJ_G0029423]
   Evidence: PMID 9450756

118. HMR_9569, EC 3.1.3.1, 3.1.3.2, 3.1.3.41
   4-nitrophenyl-phosphate + H2O -> Pi + PNP  (extracellular)
   Genes: Acp4 [MGP_PahariEiJ_G0012878] or Aldh1a3 [MGP_PahariEiJ_G0013067] or LOC110327470 [MGP_PahariEiJ_G0013972] or Acp5 [MGP_PahariEiJ_G0014765] or Pxylp1 [MGP_PahariEiJ_G0015411] or Acp3 [MGP_PahariEiJ_G0015467] or Acp2 [MGP_PahariEiJ_G0025393] or Acp6 [MGP_PahariEiJ_G0026842] or LOC110321885 [MGP_PahariEiJ_G0027607] or LOC110322154 [MGP_PahariEiJ_G0027608] or LOC110321909 [MGP_PahariEiJ_G0027609] or Alpl [MGP_PahariEiJ_G0029013]
   Evidence: PMID 11797369, 1730777, 388794

119. Unspecific Monooxygenase, EC 1.14.14.1
   benzo[a]pyrene + H+ + NADPH + O2 -> H2O + NADP+ + Benzo[A]Pyrene-2,3-Oxide  (cytosol)

120. Microsomal Epoxide Hydrolase, EC 3.3.2.9
   H2O + Benzo[A]Pyrene-2,3-Oxide -> Benzo[A]Pyrene-2,3-Diol  (cytosol)
   Genes: Ephx2 [MGP_PahariEiJ_G0030453]

121. Unspecific Monooxygenase, EC 1.14.14.1
   H+ + NADPH + O2 + benzo[a]pyrene -> H2O + NADP+ + Benzo[A]Pyrene-2,3-Oxide  (endoplasmic reticulum)
   Genes: LOC110331873 [MGP_PahariEiJ_G0012633] or LOC110329381 [MGP_PahariEiJ_G0013856] or LOC110318652 [MGP_PahariEiJ_G0014424] or LOC110328587 [MGP_PahariEiJ_G0015093] or LOC110328034 [MGP_PahariEiJ_G0015144] or LOC110328033 [MGP_PahariEiJ_G0015145] or LOC110334832 [MGP_PahariEiJ_G0020086] or LOC110334761 [MGP_PahariEiJ_G0020087] or LOC110334675 [MGP_PahariEiJ_G0020088] or MGP_PahariEiJ_G0020089 or MGP_PahariEiJ_G0020090 or LOC110334795 [MGP_PahariEiJ_G0020091] or LOC110334835 [MGP_PahariEiJ_G0020092] or LOC110334867 [MGP_PahariEiJ_G0020093] or LOC110334914 [MGP_PahariEiJ_G0020094] or LOC110334866 [MGP_PahariEiJ_G0020095] or LOC110335974 [MGP_PahariEiJ_G0020393] or LOC110335735 [MGP_PahariEiJ_G0020887] or LOC110336692 [MGP_PahariEiJ_G0021236] or LOC110313181 [MGP_PahariEiJ_G0024471] or LOC110312811 [MGP_PahariEiJ_G0024587] or MGP_PahariEiJ_G0024588 or MGP_PahariEiJ_G0024589 or LOC110323340 [MGP_PahariEiJ_G0028510] or LOC110323386 [MGP_PahariEiJ_G0028514] or LOC110322973 [MGP_PahariEiJ_G0028640] or MGP_PahariEiJ_G0028643 or LOC110323838 [MGP_PahariEiJ_G0028644]

122. Microsomal Epoxide Hydrolase, EC 3.3.2.9
   H2O + Benzo[A]Pyrene-2,3-Oxide -> Benzo[A]Pyrene-2,3-Diol  (endoplasmic reticulum)
   Genes: MGP_PahariEiJ_G0028219

123. Microsomal Epoxide Hydrolase, EC 3.3.2.9
   H2O + Benzo[A]Pyrene-2,3-Oxide -> Benzo[A]Pyrene-2,3-Diol  (peroxisome)
   Genes: Ephx2 [MGP_PahariEiJ_G0030453]

124. Microsomal Epoxide Hydrolase, EC 3.3.2.9
   H2O + benzo[a]pyrene-4,5-oxide -> 2 H+ + Benzo[A]Pyrene-4,5-Diol  (endoplasmic reticulum)
   Genes: MGP_PahariEiJ_G0028219

125. Microsomal Epoxide Hydrolase, EC 3.3.2.9
   H2O + benzo[a]pyrene-4,5-oxide -> 2 H+ + Benzo[A]Pyrene-4,5-Diol  (peroxisome)
   Genes: Ephx2 [MGP_PahariEiJ_G0030453]

126. Microsomal Epoxide Hydrolase, EC 3.3.2.9
   H2O + benzo[a]pyrene-9,10-oxide -> 2 H+ + Benzo[A]Pyrene-9,10-Diol  (endoplasmic reticulum)
   Genes: MGP_PahariEiJ_G0028219

127. Microsomal Epoxide Hydrolase, EC 3.3.2.9
   H2O + benzo[a]pyrene-9,10-oxide -> 2 H+ + Benzo[A]Pyrene-9,10-Diol  (peroxisome)
   Genes: Ephx2 [MGP_PahariEiJ_G0030453]

128. Unspecific Monooxygenase, EC 1.14.14.1
   7,12-dimethylbenz[a]anthracene + H+ + NADPH + O2 -> H2O + NADP+ + 7,12-Dimethylbenz[A]Anthracene-3,4-Oxide  (cytosol)

129. Microsomal Epoxide Hydrolase, EC 3.3.2.9
   H2O + 7,12-Dimethylbenz[A]Anthracene-3,4-Oxide -> 7,12-Dimethylbenz[A]Anthracene-3,4-Diol  (cytosol)
   Genes: Ephx2 [MGP_PahariEiJ_G0030453]

130. Unspecific Monooxygenase, EC 1.14.14.1
   H+ + NADPH + O2 + 7,12-Dimethylbenz[A]Anthracene-3,4-Diol -> H2O + NADP+ + 7,12-Dimethylbenz[A]Anthracene-3,4-Diol-1,2-Epoxide  (cytosol)

131. Unspecific Monooxygenase, EC 1.14.14.1
   H+ + NADPH + O2 + 7,12-dimethylbenz[a]anthracene -> H2O + NADP+ + 7,12-Dimethylbenz[A]Anthracene-3,4-Oxide  (endoplasmic reticulum)
   Genes: LOC110331873 [MGP_PahariEiJ_G0012633] or LOC110329381 [MGP_PahariEiJ_G0013856] or LOC110318652 [MGP_PahariEiJ_G0014424] or LOC110328587 [MGP_PahariEiJ_G0015093] or LOC110328034 [MGP_PahariEiJ_G0015144] or LOC110328033 [MGP_PahariEiJ_G0015145] or LOC110334832 [MGP_PahariEiJ_G0020086] or LOC110334761 [MGP_PahariEiJ_G0020087] or LOC110334675 [MGP_PahariEiJ_G0020088] or MGP_PahariEiJ_G0020089 or MGP_PahariEiJ_G0020090 or LOC110334795 [MGP_PahariEiJ_G0020091] or LOC110334835 [MGP_PahariEiJ_G0020092] or LOC110334867 [MGP_PahariEiJ_G0020093] or LOC110334914 [MGP_PahariEiJ_G0020094] or LOC110334866 [MGP_PahariEiJ_G0020095] or LOC110335974 [MGP_PahariEiJ_G0020393] or LOC110335735 [MGP_PahariEiJ_G0020887] or LOC110336692 [MGP_PahariEiJ_G0021236] or LOC110313181 [MGP_PahariEiJ_G0024471] or LOC110312811 [MGP_PahariEiJ_G0024587] or MGP_PahariEiJ_G0024588 or MGP_PahariEiJ_G0024589 or LOC110323340 [MGP_PahariEiJ_G0028510] or LOC110323386 [MGP_PahariEiJ_G0028514] or LOC110322973 [MGP_PahariEiJ_G0028640] or MGP_PahariEiJ_G0028643 or LOC110323838 [MGP_PahariEiJ_G0028644]

132. Microsomal Epoxide Hydrolase, EC 3.3.2.9
   H2O + 7,12-Dimethylbenz[A]Anthracene-3,4-Oxide -> 7,12-Dimethylbenz[A]Anthracene-3,4-Diol  (endoplasmic reticulum)
   Genes: MGP_PahariEiJ_G0028219

133. Unspecific Monooxygenase, EC 1.14.14.1
   H+ + NADPH + O2 + 7,12-Dimethylbenz[A]Anthracene-3,4-Diol -> H2O + NADP+ + 7,12-Dimethylbenz[A]Anthracene-3,4-Diol-1,2-Epoxide  (endoplasmic reticulum)
   Genes: LOC110331873 [MGP_PahariEiJ_G0012633] or LOC110329381 [MGP_PahariEiJ_G0013856] or LOC110318652 [MGP_PahariEiJ_G0014424] or LOC110328587 [MGP_PahariEiJ_G0015093] or LOC110328034 [MGP_PahariEiJ_G0015144] or LOC110328033 [MGP_PahariEiJ_G0015145] or LOC110334832 [MGP_PahariEiJ_G0020086] or LOC110334761 [MGP_PahariEiJ_G0020087] or LOC110334675 [MGP_PahariEiJ_G0020088] or MGP_PahariEiJ_G0020089 or MGP_PahariEiJ_G0020090 or LOC110334795 [MGP_PahariEiJ_G0020091] or LOC110334835 [MGP_PahariEiJ_G0020092] or LOC110334867 [MGP_PahariEiJ_G0020093] or LOC110334914 [MGP_PahariEiJ_G0020094] or LOC110334866 [MGP_PahariEiJ_G0020095] or LOC110335974 [MGP_PahariEiJ_G0020393] or LOC110335735 [MGP_PahariEiJ_G0020887] or LOC110336692 [MGP_PahariEiJ_G0021236] or LOC110313181 [MGP_PahariEiJ_G0024471] or LOC110312811 [MGP_PahariEiJ_G0024587] or MGP_PahariEiJ_G0024588 or MGP_PahariEiJ_G0024589 or LOC110323340 [MGP_PahariEiJ_G0028510] or LOC110323386 [MGP_PahariEiJ_G0028514] or LOC110322973 [MGP_PahariEiJ_G0028640] or MGP_PahariEiJ_G0028643 or LOC110323838 [MGP_PahariEiJ_G0028644]

134. Microsomal Epoxide Hydrolase, EC 3.3.2.9
   H2O + 7,12-Dimethylbenz[A]Anthracene-3,4-Oxide -> 7,12-Dimethylbenz[A]Anthracene-3,4-Diol  (peroxisome)
   Genes: Ephx2 [MGP_PahariEiJ_G0030453]

135. Unspecific Monooxygenase, EC 1.14.14.1
   H+ + NADPH + O2 + Dibenzo[A,L]Pyrene -> H2O + NADP+ + Dibenzo[A,L]Pyrene-11,12-Epoxide  (cytosol)

136. Microsomal Epoxide Hydrolase, EC 3.3.2.9
   H2O + Dibenzo[A,L]Pyrene-11,12-Epoxide -> Dibenzo[A,L]Pyrene-11,12-Diol  (cytosol)
   Genes: Ephx2 [MGP_PahariEiJ_G0030453]

137. Unspecific Monooxygenase, EC 1.14.14.1
   NADPH + O2 + Dibenzo[A,L]Pyrene-11,12-Diol -> H+ + H2O + NADP+ + Dibenzo[A,L]Pyrene-11,12-Diol-13,14-Epoxide  (cytosol)

138. Unspecific Monooxygenase, EC 1.14.14.1
   H+ + NADPH + O2 + Dibenzo[A,L]Pyrene -> H2O + NADP+ + Dibenzo[A,L]Pyrene-11,12-Epoxide  (endoplasmic reticulum)
   Genes: LOC110331873 [MGP_PahariEiJ_G0012633] or LOC110329381 [MGP_PahariEiJ_G0013856] or LOC110318652 [MGP_PahariEiJ_G0014424] or LOC110328587 [MGP_PahariEiJ_G0015093] or LOC110328034 [MGP_PahariEiJ_G0015144] or LOC110328033 [MGP_PahariEiJ_G0015145] or LOC110334832 [MGP_PahariEiJ_G0020086] or LOC110334761 [MGP_PahariEiJ_G0020087] or LOC110334675 [MGP_PahariEiJ_G0020088] or MGP_PahariEiJ_G0020089 or MGP_PahariEiJ_G0020090 or LOC110334795 [MGP_PahariEiJ_G0020091] or LOC110334835 [MGP_PahariEiJ_G0020092] or LOC110334867 [MGP_PahariEiJ_G0020093] or LOC110334914 [MGP_PahariEiJ_G0020094] or LOC110334866 [MGP_PahariEiJ_G0020095] or LOC110335974 [MGP_PahariEiJ_G0020393] or LOC110335735 [MGP_PahariEiJ_G0020887] or LOC110336692 [MGP_PahariEiJ_G0021236] or LOC110313181 [MGP_PahariEiJ_G0024471] or LOC110312811 [MGP_PahariEiJ_G0024587] or MGP_PahariEiJ_G0024588 or MGP_PahariEiJ_G0024589 or LOC110323340 [MGP_PahariEiJ_G0028510] or LOC110323386 [MGP_PahariEiJ_G0028514] or LOC110322973 [MGP_PahariEiJ_G0028640] or MGP_PahariEiJ_G0028643 or LOC110323838 [MGP_PahariEiJ_G0028644]

139. Microsomal Epoxide Hydrolase, EC 3.3.2.9
   H2O + Dibenzo[A,L]Pyrene-11,12-Epoxide -> Dibenzo[A,L]Pyrene-11,12-Diol  (endoplasmic reticulum)
   Genes: MGP_PahariEiJ_G0028219

140. Unspecific Monooxygenase, EC 1.14.14.1
   NADPH + O2 + Dibenzo[A,L]Pyrene-11,12-Diol -> H+ + H2O + NADP+ + Dibenzo[A,L]Pyrene-11,12-Diol-13,14-Epoxide  (endoplasmic reticulum)
   Genes: LOC110331873 [MGP_PahariEiJ_G0012633] or LOC110329381 [MGP_PahariEiJ_G0013856] or LOC110318652 [MGP_PahariEiJ_G0014424] or LOC110328587 [MGP_PahariEiJ_G0015093] or LOC110328034 [MGP_PahariEiJ_G0015144] or LOC110328033 [MGP_PahariEiJ_G0015145] or LOC110334832 [MGP_PahariEiJ_G0020086] or LOC110334761 [MGP_PahariEiJ_G0020087] or LOC110334675 [MGP_PahariEiJ_G0020088] or MGP_PahariEiJ_G0020089 or MGP_PahariEiJ_G0020090 or LOC110334795 [MGP_PahariEiJ_G0020091] or LOC110334835 [MGP_PahariEiJ_G0020092] or LOC110334867 [MGP_PahariEiJ_G0020093] or LOC110334914 [MGP_PahariEiJ_G0020094] or LOC110334866 [MGP_PahariEiJ_G0020095] or LOC110335974 [MGP_PahariEiJ_G0020393] or LOC110335735 [MGP_PahariEiJ_G0020887] or LOC110336692 [MGP_PahariEiJ_G0021236] or LOC110313181 [MGP_PahariEiJ_G0024471] or LOC110312811 [MGP_PahariEiJ_G0024587] or MGP_PahariEiJ_G0024588 or MGP_PahariEiJ_G0024589 or LOC110323340 [MGP_PahariEiJ_G0028510] or LOC110323386 [MGP_PahariEiJ_G0028514] or LOC110322973 [MGP_PahariEiJ_G0028640] or MGP_PahariEiJ_G0028643 or LOC110323838 [MGP_PahariEiJ_G0028644]

141. Microsomal Epoxide Hydrolase, EC 3.3.2.9
   H2O + Dibenzo[A,L]Pyrene-11,12-Epoxide -> Dibenzo[A,L]Pyrene-11,12-Diol  (peroxisome)
   Genes: Ephx2 [MGP_PahariEiJ_G0030453]

Boundary reactions, extracellular, both ways: lovastatin-hydroxyacid form; pitavastatin-M13.